# Manes.05G087800 targets

Organism: Manihot esculenta
Source: PlantRegMap
Method: promoter motif matches that lie in conserved elements or pass the FunTFBS conservation filter

Targets with a functional binding site (FunTFBS) (12):
Manes.04G006600, Manes.15G002700, Manes.09G090100, Manes.02G159800, Manes.02G226300, Manes.10G127400, Manes.10G035000, Manes.07G106700, Manes.18G073400, Manes.03G185200, Manes.07G106100, Manes.10G076300

Targets with a motif in a conserved element (221):
Manes.01G012500, Manes.01G050900, Manes.01G053500, Manes.01G082600, Manes.01G104700, Manes.01G142900, Manes.01G146700, Manes.01G165100, Manes.01G168400, Manes.01G210600, Manes.01G224300, Manes.01G224600, Manes.01G224800, Manes.01G224900, Manes.01G239700, Manes.01G246300, Manes.01G263400, Manes.01G267600, Manes.02G005500, Manes.02G005600, Manes.02G007000, Manes.02G015100, Manes.02G016600, Manes.02G021700, Manes.02G067200,
Manes.02G097600, Manes.02G100100, Manes.02G106600, Manes.02G120700, Manes.02G120900, Manes.02G127700, Manes.02G149000, Manes.02G151000, Manes.02G151700, Manes.02G158700, Manes.02G158900, Manes.02G163700, Manes.03G028000, Manes.03G031700, Manes.03G042100, Manes.03G048200, Manes.03G055400, Manes.03G057000, Manes.03G065400, Manes.03G070600, Manes.03G090100, Manes.03G091700, Manes.03G121600, Manes.03G124400, Manes.03G124500,
Manes.03G152600, Manes.03G177200, Manes.03G178700, Manes.03G184700, Manes.03G189700, Manes.03G195800, Manes.03G206400, Manes.04G006100, Manes.04G028400, Manes.04G061800, Manes.04G073300, Manes.04G093900, Manes.04G117200, Manes.04G133500, Manes.04G136300, Manes.04G143200, Manes.04G152300, Manes.04G152400, Manes.04G157000, Manes.05G010700, Manes.05G023200, Manes.05G028300, Manes.05G028500, Manes.05G040600, Manes.05G044300,
Manes.05G044600, Manes.05G047400, Manes.05G054700, Manes.05G055400, Manes.05G058000, Manes.05G061600, Manes.05G082700, Manes.05G091400, Manes.05G094000, Manes.05G101000, Manes.05G133400, Manes.05G149700, Manes.05G152500, Manes.05G153200, Manes.05G177700, Manes.05G187600, Manes.06G031800, Manes.06G040400, Manes.06G050300, Manes.06G086000, Manes.06G097100, Manes.06G101100, Manes.06G109400, Manes.06G122900, Manes.06G123700,
Manes.06G126100, Manes.06G126300, Manes.06G126600, Manes.06G135700, Manes.06G136600, Manes.06G141500, Manes.06G152400, Manes.07G028200, Manes.07G063600, Manes.07G066200, Manes.07G089700, Manes.07G127200, Manes.07G137300, Manes.07G141300, Manes.08G022700, Manes.08G051300, Manes.08G096900, Manes.08G107100, Manes.08G134000, Manes.09G044900, Manes.09G045000, Manes.09G090700, Manes.09G121200, Manes.09G123500, Manes.09G124800,
Manes.09G145600, Manes.09G177500, Manes.10G020200, Manes.10G025000, Manes.10G034900, Manes.10G052900, Manes.10G074400, Manes.10G115400, Manes.10G144600, Manes.10G151000, Manes.10G151100, Manes.10G151700, Manes.11G049800, Manes.11G053600, Manes.11G058700, Manes.11G162100, Manes.12G014900, Manes.12G038200, Manes.12G041500, Manes.12G051000, Manes.12G051100, Manes.12G054500, Manes.12G057600, Manes.12G064600, Manes.12G078900,
Manes.12G088700, Manes.12G091800, Manes.12G097600, Manes.12G108500, Manes.12G117700, Manes.13G009000, Manes.13G015900, Manes.13G027000, Manes.13G040500, Manes.13G047200, Manes.13G049500, Manes.13G052300, Manes.13G060000, Manes.13G062400, Manes.13G066800, Manes.13G070100, Manes.13G098200, Manes.13G100600, Manes.13G142400, Manes.13G150400, Manes.14G005000, Manes.14G005100, Manes.14G007600, Manes.14G017400, Manes.14G019300,
Manes.14G019400, Manes.14G023000, Manes.14G061300, Manes.14G062200, Manes.14G106300, Manes.14G115600, Manes.15G023100, Manes.15G027900, Manes.15G028200, Manes.15G034600, Manes.15G035500, Manes.15G038100, Manes.15G097400, Manes.15G114000, Manes.15G127000, Manes.15G144100, Manes.15G160100, Manes.15G163300, Manes.15G182500, Manes.15G184200, Manes.15G190100, Manes.16G033300, Manes.16G033400, Manes.16G041800, Manes.16G049200,
Manes.16G057700, Manes.16G068600, Manes.16G115600, Manes.16G137500, Manes.17G028500, Manes.17G039400, Manes.17G040500, Manes.17G050300, Manes.17G058100, Manes.17G078600, Manes.17G105600, Manes.17G109100, Manes.18G015400, Manes.18G018200, Manes.18G026900, Manes.18G099000, Manes.S013900, Manes.S051800, Manes.S085000, Manes.S092400, Manes.S092600
